Photosynthesis > photophosphorylation > photosystem II > repair and reassembly cycle > assembly factor (MET1)
Sequoiadendron giganteum, MapMan bin assignment (PLAZA 5.0)

Identifier: 1.1.1.4.7
Parent bin: Photosynthesis > photophosphorylation > photosystem II > repair and reassembly cycle

Genes assigned to this bin (1):
- SEGI_35670
